IL27RA
Organism: Macaca mulatta

Ligands in cell-cell communication lists:
- EBI3: listed by ConnectomeDB2025; inferred from the human pair; PMID 12121660
- IL27: listed by ConnectomeDB2025; inferred from the human pair; PMID 12121660